A KEGG organism pathway
Organism: Malaciobacter molluscorum (Prokaryotes > Bacteria > Campylobacterota > Malaciobacter)
Genes are placed on KEGG's reference pathway by orthology. The organism may not use every step.

[Reaction sequence 1]
1. L-Aspartate => Iminoaspartate. L-Aspartate + Oxygen <=> Iminoaspartate + Hydrogen peroxide (R00481, EC 1.4.3.16). Catalysed by L-aspartate oxidase: nadB (AMOL_1774).
2. Iminoaspartate => Quinolinate. Quinolinate + 2 H2O + Orthophosphate <=> Iminoaspartate + Glycerone phosphate (R04292, EC 2.5.1.72). Catalysed by quinolinate synthase: nadA (AMOL_0310).
3. Quinolinate => Nicotinate D-ribonucleotide. Nicotinate D-ribonucleotide + Diphosphate + CO2 <=> Quinolinate + 5-Phospho-alpha-D-ribose 1-diphosphate (R03348, EC 2.4.2.19). Catalysed by nicotinate-nucleotide pyrophosphorylase (carboxylating): nadC (AMOL_0311).
4. Nicotinate D-ribonucleotide <=> Deamino-NAD+. ATP + Nicotinate D-ribonucleotide <=> Diphosphate + Deamino-NAD+ (R03005, EC 2.7.7.18). Catalysed by nicotinate-nucleotide adenylyltransferase: nadD (AMOL_0260).
5. Deamino-NAD+ => NAD+. ATP + Deamino-NAD+ + Ammonia <=> AMP + Diphosphate + NAD+ (R00189, EC 6.3.1.5). Catalysed by NAD+ synthase: nadE (AMOL_1583).

[Further reactions]
Nicotinate D-ribonucleotide <=> Nicotinate. Nicotinate D-ribonucleotide + Diphosphate + ADP + Orthophosphate <=> Nicotinate + 5-Phospho-alpha-D-ribose 1-diphosphate + ATP + H2O + H+ (R01724, EC 6.3.4.21). Catalysed by nicotinate phosphoribosyltransferase: pncBI (AMOL_1877).
Nicotinate D-ribonucleotide => Nicotinate D-ribonucleoside. Nicotinate D-ribonucleotide + H2O <=> Nicotinate D-ribonucleoside + Orthophosphate (R03346, EC 3.1.3.5). Catalysed by 5'/3'-nucleotidase: umpG (AMOL_2697).
Nicotinamide D-ribonucleotide <=> NAD+. ATP + Nicotinamide D-ribonucleotide <=> Diphosphate + NAD+ (R00137, EC 2.7.7.18). Catalysed by nicotinate-nucleotide adenylyltransferase: nadD.
NAD+ => NADP+. ATP + NAD+ <=> ADP + NADP+ (R00104, EC 2.7.1.23). Catalysed by NAD+ kinase: ppnK (AMOL_2220).
Nicotinamide D-ribonucleotide => Nicotinate D-ribonucleotide. Nicotinamide D-ribonucleotide + H2O <=> Nicotinate D-ribonucleotide + Ammonia (R02322, EC 3.5.1.42). Catalysed by nicotinamide-nucleotide amidase: pncC (AMOL_0557).
Nicotinamide D-ribonucleotide => Nicotinamide-beta-riboside. Nicotinamide D-ribonucleotide + H2O <=> Nicotinamide-beta-riboside + Orthophosphate (R02323, EC 3.1.3.5). Catalysed by 5'/3'-nucleotidase: umpG.

Name of this pathway: Nicotinate and nicotinamide metabolism - Malaciobacter molluscorum
KEGG pathway amol00760
Class: Metabolism > Metabolism of cofactors and vitamins

[Modules complete in this genome]
NAD biosynthesis, aspartate => quinolinate => NAD (M00115)
